# Glycosaminoglycan degradation - Vollenhovia emeryi
KEGG pathway vem00531
Organism: Vollenhovia emeryi (Eukaryotes > Animals > Insects > Hymenoptera)
Genes are placed on KEGG's reference pathway by orthology. The organism may not use every step.
Class: Metabolism > Glycan biosynthesis and metabolism

## Heparan sulfate degradation (module M00078, partly present)
Step 1: Heparan sulfate <=> (GlcA)2 (GlcN)1 (GlcNAc)1 (LIdoA)1 (S)4. Heparan sulfate + H2O <=> Heparan sulfate + G13034 (R07811, EC 3.2.1.166). Catalysed by heparanase: 105559915.
Step 2: (GlcA)2 (GlcN)1 (GlcNAc)1 (LIdoA)1 (S)4 => (GlcA)2 (GlcN)1 (GlcNAc)1 (LIdoA)1 (S)3. G13034 + H2O <=> G13035 + Sulfate (R07812, EC 3.1.6.13). Catalysed by iduronate 2-sulfatase: Ids (105557423).
Step 3: (GlcA)2 (GlcN)1 (GlcNAc)1 (LIdoA)1 (S)3 => (GlcA)2 (GlcN)1 (GlcNAc)1 (S)3. Reaction R07813. No gene is listed for this step.
Step 4: (GlcA)2 (GlcN)1 (GlcNAc)1 (S)3 => (GlcA)2 (GlcN)1 (GlcNAc)1 (S)2. G13036 + H2O <=> G13037 + Sulfate (R07814, EC 3.10.1.1). Catalysed by N-sulfoglucosamine sulfohydrolase: Sgsh (105566120).
Step 5: (GlcA)2 (GlcN)1 (GlcNAc)1 (S)2 => (GlcA)2 (GlcNAc)2 (S)2. Reaction R07815. No gene is listed for this step.
Step 6: (GlcA)2 (GlcNAc)2 (S)2 => (GlcA)2 (GlcNAc)1 (S)2. G13038 + H2O <=> G13039 + N-Acetyl-D-glucosamine (R07816, EC 3.2.1.50). Catalysed by alpha-N-acetylglucosaminidase: Naglu (105559448).
Step 7: (GlcA)2 (GlcNAc)1 (S)2 => (GlcA)2 (GlcNAc)1 (S)1. Reaction R07817. No gene is listed for this step.
Step 8: (GlcA)2 (GlcNAc)1 (S)1 => (GlcA)1 (GlcNAc)1 (S)1. G13040 + H2O <=> G09660 + D-Glucuronate (R07818, EC 3.2.1.31). Catalysed by beta-glucuronidase: 105558894.
Step 9: (GlcA)1 (GlcNAc)1 (S)1 => (GlcA)1 (GlcNAc)1. G09660 + H2O <=> G02632 + Sulfate (R07819, EC 3.1.6.14). Catalysed by N-acetylglucosamine-6-sulfatase: 105561695.

## Further reactions
(Gal)2 (GlcNAc)2 (S)2 => (Gal)1 (GlcNAc)2 (S)2. G01977 + H2O <=> G13073 + D-Galactose (R07807, EC 3.2.1.23). Catalysed by beta-galactosidase: 105563174.
(Gal)1 (GlcNAc)2 (S)2 => (Gal)1 (GlcNAc)2 (S)1. G13073 + H2O <=> G13074 + Sulfate (R07808, EC 3.1.6.14). Catalysed by N-acetylglucosamine-6-sulfatase: 105561695.
(GalNAc)2 (GlcA)1 (LIdoA)1 (S)3 => (GalNAc)2 (GlcA)1 (LIdoA)1 (S)2. G13041 + H2O <=> G13042 + Sulfate (R07821, EC 3.1.6.13). Catalysed by iduronate 2-sulfatase: Ids.
(GlcA)2 (GlcNAc)2 => (GlcA)1 (GlcNAc)2. G00526 + H2O <=> G00711 + D-Glucuronate (R10830, EC 3.2.1.31). Catalysed by beta-glucuronidase: 105558894.
